Purine nucleoside salvage in Isoptericola sediminis

Class: Purine metabolism. Proteins placed by automatic annotation (unreviewed entries).

Member: purine-nucleoside phosphorylase (EC 2.4.2.1). Genes: HLI28_10365 (A0A849KH66)
  a purine 2'-deoxy-D-ribonucleoside + phosphate = a purine nucleobase + 2-deoxy-alpha-D-ribose 1-phosphate [RHEA:36431]
